One subsystem of Gut microbiome atlas model msp_1371, a genome-scale metabolic model of unclassified Muribaculaceae (metagenomic species pangenome msp_1371): 4 reactions.
The model file names no subsystems; reactions are grouped by the subsystem or pathway that their identifiers have in BiGG, VMH, KEGG or MetaCyc, so a group may be only a fragment of its pathway.

1. N-Formylanthranilate amidohydrolase, EC 3.5.1.9
   H2O + Formylanthranilate <-> Formate + H+ + Anthranilate  (cytosol)

2. N-Formyl-L-kynurenine amidohydrolase, EC 3.5.1.9
   H2O + N-Formylkynurenine <-> Formate + H+ + L-Kynurenine  (cytosol)

3. Aryl-formylamine amidohydrolase, EC 3.5.1.9
   H2O + 5-Hydroxy-N-formylkynurenine <-> Formate + H+ + 5-Hydroxykynurenine  (cytosol)

4. 3-Indoleacetonitrile aminohydrolase, EC 3.5.5.1
   2 H2O + 3-Indoleacetonitrile <-> NH3 + Indoleacetate  (cytosol)

Subsystem: Tryptophan metabolism